Biotin biosynthesis in Pulveribacter suum SC2-7

Genome GCF_003013695.1 (Betaproteobacteria); 6 of 8 orthologous groups present.

- UbiE, Ubiquinone/menaquinone biosynthesis C-methylase UbiE/MenG (COG2226): C7H73_RS00715 (WP_106844893.1, 194 aa), C7H73_RS09815 (WP_106847620.1, 260 aa), C7H73_RS13710 (WP_106847159.1, 243 aa), C7H73_RS15215 (WP_106847431.1, 243 aa)
- BioF, 7-keto-8-aminopelargonate synthetase (COG0156; EC 2.3.1.47): C7H73_RS04955 (WP_106845629.1, 419 aa)
  6-carboxyhexanoyl-[ACP] + L-alanine + H(+) = (8S)-8-amino-7-oxononanoate + holo-[ACP] + CO2
- BioA, Adenosylmethionine-8-amino-7-oxononanoate aminotransferase (COG0161; EC 2.6.1.62): C7H73_RS00815 (WP_106844911.1, 454 aa), C7H73_RS04965 (WP_106845631.1, 462 aa)
  (8S)-8-amino-7-oxononanoate + S-adenosyl-L-methionine = S-adenosyl-4-methylsulfanyl-2-oxobutanoate + (7R,8S)-7,8-diammoniononanoate
- BioD, Dethiobiotin synthetase (COG0132; EC 6.3.3.3): C7H73_RS04960 (WP_106845630.1, 230 aa)
  (7R,8S)-7,8-diammoniononanoate + CO2 + ATP = (4R,5S)-dethiobiotin + ADP + phosphate + 3 H(+)
- BioB, Biotin synthase (COG0502; EC 2.8.1.6): C7H73_RS09495 (WP_106846418.1, 337 aa)
  (4R,5S)-dethiobiotin + (sulfur carrier)-SH + 2 reduced [2Fe-2S]-[ferredoxin] + 2 S-adenosyl-L-methionine = (sulfur carrier)-H + biotin + 2 5'-deoxyadenosine + 2 L-methionine + 2 oxidized [2Fe-2S]-[ferredoxin]
- BirA2, Biotin-protein ligase (COG0340; EC 6.3.4.15): C7H73_RS01245 (WP_106844990.1, 276 aa)
  biotin + L-lysyl-[protein] + ATP = N(6)-biotinyl-L-lysyl-[protein] + AMP + diphosphate + H(+)
Not found in this genome: CypX (COG2124), BioW (COG1424)
